Organism: Geotalea daltonii FRC-32. Proteins placed by automatic annotation (unreviewed entries).

Member: lipid-A-disaccharide synthase (EC 2.4.1.182). Genes: lpxB (Geob_2102, B9M8W1)
  a lipid X + a UDP-2-N,3-O-bis[(3R)-3-hydroxyacyl]-alpha-D-glucosamine = a lipid A disaccharide + UDP + H(+) [RHEA:67828]

Pathway: LPS lipid A biosynthesis (bacterial outer membrane biogenesis) in Geotalea daltonii FRC-32.
